Organism: Rattus norvegicus (translated from human by orthology)
Evidence: text mining, prediction, high-throughput screens or automatic expansion of pathway diagrams; not curated as such by hand

Text-mined or predicted regulation:
1. Transcription factors without a cited paper, each regulates transcription of [this gene product]: A0A8I5ZMQ8, Mitf, Tfap2c [PAZAR, DoRothEA confidence D]; A6HL66, Sox10 [ReMap, DoRothEA confidence D]; Hnf4a [JASPAR, PAZAR, DoRothEA confidence C]

Target: Card14
Identifier: A0A8I5ZU45